Glycerophospholipid metabolism in Bifidobacterium mongoliense DSM 21395

Class: Membrane lipid metabolism. Proteins placed by automatic annotation (unreviewed entries).

Member: glycerol-3-phosphate dehydrogenase [NAD(P)(+)] (EC 1.1.1.94); glycerol-3-phosphate dehydrogenase (NAD(+)) (EC 1.1.1.8). Genes: gpsA (BMON_1545, A0A087C4T1)
  sn-glycerol 3-phosphate + NAD(+) = dihydroxyacetone phosphate + NADH + H(+) [RHEA:11092]
  sn-glycerol 3-phosphate + NADP(+) = dihydroxyacetone phosphate + NADPH + H(+) [RHEA:11096]
